Organism: Anas platyrhynchos. Proteins placed by automatic annotation (unreviewed entries).

Sub-pathway: hypotaurine from L-cysteine
Step 1 of 2: cysteine dioxygenase (EC 1.13.11.20). Genes: Anapl_14815 (R0LNB7)
  L-cysteine + O2 = 3-sulfino-L-alanine + H(+) [RHEA:20441]

Pathway: taurine biosynthesis (organosulfur biosynthesis) in Anas platyrhynchos.
